8128 (GEMsforTrophicLevels): Fructose and mannose metabolism
Organism: Oreochromis niloticus
24 reactions and 47 genes.

1. HMR_0454, EC 2.7.1.28
   ATP + glyceraldehyde -> ADP + GAP + H+  (cytosol)
   Evidence: PMID 12125098

2. HMR_4315, EC 1.1.1.14
   D-glucitol + NAD+ <-> fructose + H+ + NADH  (cytosol)
   Genes: sord

3. HMR_4310, EC 2.7.1.3
   ATP + fructose -> ADP + fructose-1-phosphate + H+  (cytosol)
   Genes: khk
   Evidence: PMID 2996495, 7833921

4. HMR_4318, EC 2.7.1.-
   ATP + fructose -> ADP + fructose-3-phosphate + H+  (cytosol)
   Genes: fn3krp or fam20b or nol9 or fggy or LOC102082472

5. HMR_4319, EC 2.7.1.1
   ATP + fructose -> ADP + fructose-6-phosphate + H+  (cytosol)
   Genes: hki or hk2 or LOC100693640
   Evidence: PMID 16906315, 7061426, 7150652, 8717435

6. HMR_4297, EC 2.7.1.105
   ATP + fructose-6-phosphate -> ADP + fructose-2,6-bisphosphate + H+  (cytosol)
   Genes: pfkfb3 or si:dkey-96f10.1 or LOC100700435 or LOC100703776 or pfkfb4b or pfkfb4a or pfkfb2b
   Evidence: PMID 7506254, 7688733

7. HMR_4706, EC 3.1.3.46, 3.1.3.11
   fructose-2,6-bisphosphate + H2O -> fructose-6-phosphate + Pi  (cytosol)
   Genes: LOC100703437 or pfkfb3 or si:dkey-96f10.1 or vox or LOC100700435 or LOC100703776 or pfkfb4b or dlx4b or pfkfb4a or bsx or ventx or pfkfb2b
   Evidence: PMID 11245921, 12379646, 15170386, 15581487, 16316985, 2837207

8. HMR_4383, EC 5.3.1.8
   fructose-6-phosphate <-> mannose-6-phosphate  (cytosol)
   Genes: mpi
   Evidence: PMID 10571009, 12231825, 15033941, 2085314, 7702210, 8381960

9. HMR_4385, EC 5.4.2.8
   mannose-6-phosphate -> mannose-1-phosphate  (cytosol)
   Genes: pmm2 or pmm1 or polr3h
   Evidence: PMID 10593562, 12889654, 15361947

10. HMR_4320, EC 2.7.1.-
   ATP + mannose-1-phosphate -> ADP + D-mannose-1,6-bisphosphate + H+  (cytosol)
   Genes: fn3krp or fam20b or nol9 or fggy or LOC102082472
   Evidence: PMID 10085245

11. HMR_4386, EC 2.7.7.22, 2.7.7.13
   GDP + H+ + mannose-1-phosphate -> GDP-mannose + Pi  (cytosol)
   Genes: rnf123 or gmppaa or amigo3 or LOC100700532 or gmppb
   Evidence: PMID 13876695

12. HMR_4399, EC 4.2.1.47
   GDP-mannose -> GDP-4-dehydro-6-deoxy-D-mannose + H2O  (cytosol)
   Genes: gmds
   Evidence: PMID 9893952

13. HMR_4400, EC 1.1.1.271
   GDP-4-dehydro-6-deoxy-D-mannose + H+ + NADH -> GDP-L-fucose + NAD+  (cytosol)
   Genes: LOC100709628
   Evidence: PMID 10410995, 2428310, 9603974

14. HMR_4401, EC 2.7.7.30
   GDP-L-fucose + PPi <-> GTP + H+ + L-fucose-1-phosphate  (cytosol)
   Genes: fpgt or tnni3k
   Evidence: PMID 5646162, 6251080

15. HMR_4402, EC 2.7.1.52
   6-deoxy-L-galactose + ATP <-> ADP + H+ + L-fucose-1-phosphate  (cytosol)
   Genes: fcsk
   Evidence: PMID 12056818, 12413479

16. HMR_8768, EC 1.1.1.271
   GDP-4-dehydro-6-deoxy-D-mannose + H+ + NADPH -> GDP-L-fucose + NADP+  (cytosol)
   Genes: LOC100709628

17. HMR_4387, EC 2.7.7.13
   GTP + H+ + mannose-1-phosphate -> GDP-mannose + PPi  (cytosol)
   Genes: gmppaa or amigo3 or LOC100700532 or gmppb
   Evidence: PMID 10025667, 8549746, 9451026

18. HMR_4316, EC 1.1.1.21
   D-glucitol + NADP+ <-> glucose + H+ + NADPH  (cytosol)
   Genes: zgc:110366 or zgc:56622 or akr1a1a or LOC100700843 or LOC100701114 or LOC100689745 or zgc:101765

19. Aldehyde Reductase, EC 1.1.1.21
   D-glucitol + NAD+ <-> glucose + H+ + NADH  (cytosol)
   Evidence: PMID 9537432

20. HMR_4317, EC 2.7.1.-
   ATP + D-glucitol -> ADP + H+ + sorbitol-3-phosphate  (cytosol)
   Genes: fn3krp or fam20b or nol9 or fggy or LOC102082472
   Evidence: PMID 2211634

21. HMR_4356, EC 4.1.2.13
   DHAP + glyceraldehyde -> fructose-1-phosphate  (cytosol)
   Genes: aldocb or aldoca or aldoab or aldob
   Evidence: PMID 5114731, 5655259, 6054986

22. HMR_4403, EC 5.3.1.25
   6-deoxy-L-galactose -> L-fuculose  (cytosol)
   Evidence: PMID 457669, 5050937

23. HMR_4490, EC 2.7.1.1
   ATP + mannose -> ADP + H+ + mannose-6-phosphate  (cytosol)
   Genes: hki or hk2 or LOC100693640
   Evidence: PMID 16906315, 7061426, 7150652, 8717435

24. alpha-D-Glucose aldose-ketose-isomerase, EC 5.3.1.5
   alpha-D-Glucose <-> D-Fructose  (cytosol)

Genes: pfkfb3, si:dkey-96f10.1, LOC100700435, LOC100703776, pfkfb4b, pfkfb4a, pfkfb2b, khk, sord, zgc:110366, zgc:56622, akr1a1a, LOC100700843, LOC100701114, LOC100689745, zgc:101765, fn3krp, fam20b, nol9, fggy, LOC102082472, hki, hk2, LOC100693640, aldocb, aldoca, aldoab, aldob, mpi, pmm2, pmm1, polr3h, rnf123, gmppaa, amigo3, LOC100700532, gmppb, gmds, LOC100709628, fpgt, tnni3k, fcsk, LOC100703437, vox, dlx4b, bsx, ventx